Organism: Saccharopolyspora gloriosae. Proteins placed by automatic annotation (unreviewed entries).

Member: gamma-glutamyltransferase (EC 2.3.2.2); glutathione gamma-glutamate hydrolase (EC 3.4.19.13). Genes: BJ969_001602 (A0A840NA83)
  an N-terminal (5-L-glutamyl)-[peptide] + an alpha-amino acid = 5-L-glutamyl amino acid + an N-terminal L-alpha-aminoacyl-[peptide] [RHEA:23904]
  an S-substituted glutathione + H2O = an S-substituted L-cysteinylglycine + L-glutamate [RHEA:59468]
  glutathione + H2O = L-cysteinylglycine + L-glutamate [RHEA:28807]

Pathway: glutathione metabolism (sulfur metabolism) in Saccharopolyspora gloriosae.
